Organism: Streptomyces fagopyri. Proteins placed by automatic annotation (unreviewed entries).

Sub-pathway: 2,5-dioxopentanoate from D-glucarate
Step 2 of 2: 5-dehydro-4-deoxyglucarate dehydratase (EC 4.2.1.41). Genes: GFH48_04120 (A0A5Q0L7I0), GFH48_30645 (A0A5Q0LKH0)
  5-dehydro-4-deoxy-D-glucarate + H(+) = 2,5-dioxopentanoate + CO2 + H2O [RHEA:24608]

Pathway: D-glucarate degradation (carbohydrate acid metabolism) in Streptomyces fagopyri.
